Pyruvate metabolism in Solemya elarraichensis gill symbiont
Subsystem of EMBL GEMs Solemya elarraichensis gill symbiont, a genome-scale metabolic model of Solemya elarraichensis gill symbiont. It holds 4 reactions and 2 genes.
The model file names no subsystems; reactions are grouped by the subsystem or pathway that their identifiers have in BiGG, VMH, KEGG or MetaCyc, so a group may be only a fragment of its pathway.

reaction | equation | compartment | EC | gene rule | PMID
ACS: Acetyl-CoA synthetase | Acetate + ATP + CoA -> Acetyl-CoA + AMP + Diphosphate | cytosol | 6.2.1.1 | WP_078486048.1 | -
LacR: Lactate racemase | L-Lactate <-> D-Lactate | cytosol | 5.1.2.1 | - | -
ALCD2ir: Alcohol dehydrogenase  reverse rxn  acetaldehyde   ethanol | Acetaldehyde + H+ + NADH -> Ethanol + NAD+ | cytosol | 1.1.1.71 | WP_078487551.1 | -
ALCD2x: Alcohol dehydrogenase (ethanol) | Ethanol + NAD+ <-> Acetaldehyde + H+ + NADH | cytosol | 1.1.1.71 | WP_078487551.1 | -

Genes: WP_078486048.1, WP_078487551.1